One subsystem of EMBL GEMs Nocardia jejuensis NBRC 103114, a genome-scale metabolic model of Nocardia jejuensis NBRC 103114: 6 reactions and 4 genes.
The model file names no subsystems; reactions are grouped by the subsystem or pathway that their identifiers have in BiGG, VMH, KEGG or MetaCyc, so a group may be only a fragment of its pathway.

reaction | equation | compartment | EC | gene rule | PMID
Acyl Carrier Protein Synthase | Coenzyme A + H2O -> 2 H+ + Pantetheine 4'-phosphate + Adenosine 3',5'-bisphosphate | cytosol | 3.6.1.- | WP_067700964.1 | -
Hydroxymethylpyrimidine kinase (CTP) | 4-Amino-5-hydroxymethyl-2-methylpyrimidine + CTP -> 4-Amino-2-methyl-5-phosphomethylpyrimidine + CDP + H+ | cytosol | - | WP_067702440.1 | -
Hydroxymethylpyrimidine kinase (UTP) | 4-Amino-5-hydroxymethyl-2-methylpyrimidine + UTP -> 4-Amino-2-methyl-5-phosphomethylpyrimidine + H+ + UDP | cytosol | - | WP_067702440.1 | -
Hydroxymethylpyrimidine kinase (GTP) | 4-Amino-5-hydroxymethyl-2-methylpyrimidine + GTP -> 4-Amino-2-methyl-5-phosphomethylpyrimidine + GDP + H+ | cytosol | - | WP_067702440.1 | -
2C-methyl-D-erythritol 2,4 cyclodiphosphate dehydratase | 2-C-methyl-D-erythritol 2,4-cyclodiphosphate + H+ + Ferredoxin (reduced form 4:2) -> 1-hydroxy-2-methyl-2-(E)-butenyl 4-diphosphate + H2O + Ferredoxin (oxidized form 4:2) | cytosol | - | WP_067698957.1 | -
Phosphopantothenate-cysteine ligase | D-4'-Phosphopantothenate + CTP + L-Cysteine -> N-((R)-4-Phosphopantothenoyl)-L-cysteine + CDP + H+ + Phosphate | cytosol | 6.3.2.5 | WP_067691784.1 | -

Subsystem: Vitamins and Cofactor Biosynthesis